# Chromatin organisation > DNA methylation > ROS1-mediated DNA demethylation > ROS1-recruitment complex > component IDM2/IDM3

Organism: Amborella trichopoda
Source: MapMan bin assignment (PLAZA 5.0)

Genes assigned to this bin (2):
- ATR0605G226
- ATR0626G343

Identifier: 12.5.3.2.3
Parent bin: Chromatin organisation > DNA methylation > ROS1-mediated DNA demethylation > ROS1-recruitment complex
